Polypeptide chain elongation in Boletus reticuloceps

Class: Protein biosynthesis. Proteins placed by automatic annotation (unreviewed entries).

Member. Genes: JVT61DRAFT_11602 (A0A8I2YZ48)
  ATP + H2O = ADP + phosphate + H(+) [RHEA:13065]
Other members. Genes: MEF1 (JVT61DRAFT_6376, A0A8I2YM02), MEF1 (JVT61DRAFT_8097, A0A8I2YWP2)
